# Carbon fixation in photosynthetic organisms - Brevibacillus laterosporus
KEGG pathway blr00710
Organism: Brevibacillus laterosporus (Prokaryotes > Bacteria > Bacilli > Brevibacillus)
The steps and any description are KEGG's general ones. This genome's genes are matched to them by orthology.
Class: Metabolism > Energy metabolism

## Reductive pentose phosphate cycle (Calvin cycle) (module M00165, partly present)
1) CO2 + D-Ribulose 1,5-bisphosphate => 3-Phospho-D-glycerate. Reaction R00024. No gene is listed for this step.
2) 3-Phospho-D-glycerate => 3-Phospho-D-glyceroyl phosphate. ATP + 3-Phospho-D-glycerate <=> ADP + 3-Phospho-D-glyceroyl phosphate (R01512, EC 2.7.2.3). Catalysed by phosphoglycerate kinase: BRLA_c043010.
3) 3-Phospho-D-glyceroyl phosphate => D-Glyceraldehyde 3-phosphate. D-Glyceraldehyde 3-phosphate + Orthophosphate + NAD+ <=> 3-Phospho-D-glyceroyl phosphate + NADH + H+ (R01061, EC 1.2.1.12, 1.2.1.59). Catalysed by glyceraldehyde 3-phosphate dehydrogenase (phosphorylating): BRLA_c043020; glyceraldehyde-3-phosphate dehydrogenase (NAD(P)+) (phosphorylating): BRLA_c009290. Alternatively: D-Glyceraldehyde 3-phosphate + Orthophosphate + NADP+ <=> 3-Phospho-D-glyceroyl phosphate + NADPH + H+ (R01063, EC 1.2.1.59). Catalysed by glyceraldehyde-3-phosphate dehydrogenase (NAD(P)+) (phosphorylating): BRLA_c009290.
4) D-Glyceraldehyde 3-phosphate <=> Glycerone phosphate (R01015, EC 5.3.1.1). Catalysed by triosephosphate isomerase (TIM): BRLA_c043000.
5) D-Glyceraldehyde 3-phosphate + Glycerone phosphate => D-Fructose 1,6-bisphosphate. D-Fructose 1,6-bisphosphate <=> Glycerone phosphate + D-Glyceraldehyde 3-phosphate (R01068, EC 4.1.2.13). Catalysed by fructose-bisphosphate aldolase, class II: BRLA_c044630.
6) D-Fructose 1,6-bisphosphate => D-Fructose 6-phosphate. D-Fructose 1,6-bisphosphate + H2O <=> D-Fructose 6-phosphate + Orthophosphate (R00762, EC 3.1.3.11). Catalysed by fructose-1,6-bisphosphatase II: BRLA_c041010, BRLA_c044600.
7) D-Fructose 6-phosphate + D-Glyceraldehyde 3-phosphate <=> D-Erythrose 4-phosphate + D-Xylulose 5-phosphate (R01067, EC 2.2.1.1). Catalysed by transketolase: BRLA_c039570.
8) D-Erythrose 4-phosphate + Glycerone phosphate => Sedoheptulose 1,7-bisphosphate. Sedoheptulose 1,7-bisphosphate <=> Glycerone phosphate + D-Erythrose 4-phosphate (R01829, EC 4.1.2.13). Catalysed by fructose-bisphosphate aldolase, class II: BRLA_c044630.
9) From the product of step 7: D-Erythrose 4-phosphate + D-Fructose 6-phosphate => Sedoheptulose 7-phosphate + D-Glyceraldehyde 3-phosphate. Sedoheptulose 7-phosphate + D-Glyceraldehyde 3-phosphate <=> D-Erythrose 4-phosphate + D-Fructose 6-phosphate (R08575, EC 2.2.1.2). Catalysed by transaldolase: BRLA_c044620.
10) From the product of step 8: Sedoheptulose 1,7-bisphosphate => Sedoheptulose 7-phosphate. Reaction R01845. No gene is listed for this step.
11) Sedoheptulose 7-phosphate + D-Glyceraldehyde 3-phosphate <=> D-Ribose 5-phosphate + D-Xylulose 5-phosphate (R01641, EC 2.2.1.1). Catalysed by transketolase: BRLA_c039570.
12) D-Ribose 5-phosphate <=> D-Ribulose 5-phosphate (R01056, EC 5.3.1.6). Catalysed by ribose 5-phosphate isomerase B: ywlF (BRLA_c044470).
13) From the product of step 11: D-Xylulose 5-phosphate => D-Ribulose 5-phosphate. D-Ribulose 5-phosphate <=> D-Xylulose 5-phosphate (R01529, EC 5.1.3.1). Catalysed by ribulose-phosphate 3-epimerase: BRLA_c034110.
14) D-Ribulose 5-phosphate => D-Ribulose 1,5-bisphosphate. Reaction R01523. No gene is listed for this step.

## Further reactions
* Oxaloacetate => (S)-Malate. (S)-Malate + NAD+ <=> Oxaloacetate + NADH + H+ (R00342, EC 1.1.1.37). Catalysed by malate dehydrogenase: BRLA_c009170.
* Oxaloacetate => Phosphoenolpyruvate. ATP + Oxaloacetate <=> ADP + Phosphoenolpyruvate + CO2 (R00341, EC 4.1.1.49). Catalysed by phosphoenolpyruvate carboxykinase (ATP): BRLA_c041620.
